Organism: Streptomyces violaceusniger Tu 4113. Proteins placed by automatic annotation (unreviewed entries).

Member: phosphatidylglycerol--prolipoprotein diacylglyceryl transferase (EC 2.5.1.145). Genes: lgt (Strvi_7106, G2NW13)
  L-cysteinyl-[prolipoprotein] + a 1,2-diacyl-sn-glycero-3-phospho-(1'-sn-glycerol) = an S-1,2-diacyl-sn-glyceryl-L-cysteinyl-[prolipoprotein] + sn-glycerol 1-phosphate + H(+) [RHEA:56712]

Pathway: lipoprotein biosynthesis (diacylglyceryl transfer) (protein modification) in Streptomyces violaceusniger Tu 4113.
